One subsystem of EMBL GEMs Marinobacter mobilis CGMCC 1 7059, a genome-scale metabolic model of Marinobacter mobilis CGMCC 1 7059: 21 reactions and 17 genes.
The model file names no subsystems; reactions are grouped by the subsystem or pathway that their identifiers have in BiGG, VMH, KEGG or MetaCyc, so a group may be only a fragment of its pathway.

1. 3-hydroxyisobutyryl-CoA hydrolase, EC 3.1.2.4
   H2O + (S)-3-Hydroxyisobutyryl-CoA → CoA + H+ + 3-Hydroxy-2-methylpropanoate  (cytosol)
   Genes: WP_091811647.1

2. 3-hydroxyisobutyrate dehydrogenase, EC 1.1.1.35
   NAD+ + 3-Hydroxy-2-methylpropanoate → H+ + NADH + (S)-Methylmalonate semialdehyde  (cytosol)
   Genes: WP_091814354.1

3. Acyl CoA dehydrogenase  isobutyryl CoA, EC 1.3.99.2
   O2 + 2 Isobutyryl-CoA → 2 H2O + 2 2-Methylprop-2-enoyl-CoA  (cytosol)
   Genes: WP_091814363.1

4. Dihydroxy-acid dehydratase (2,3-dihydroxy-3-methylbutanoate), EC 4.2.1.9
   (R)-2,3-Dihydroxy-3-methylbutanoate → 3-Methyl-2-oxobutanoate + H2O  (cytosol)
   Genes: WP_091812240.1 or WP_091816768.1

5. 2-isopropylmalate synthase, EC 2.3.3.13
   3-Methyl-2-oxobutanoate + Acetyl-CoA + H2O → 3-Carboxy-3-hydroxy-4-methylpentanoate + CoA + H+  (cytosol)
   Genes: WP_091812012.1 or WP_091816601.1

6. 2-isopropylmalate hydratase, EC 4.2.1.33
   2-Isopropylmaleate + H2O ⇌ 3-Carboxy-3-hydroxy-4-methylpentanoate  (cytosol)
   Genes: WP_091812125.1 and WP_091812126.1

7. Valine dehydrogenase, EC 1.4.1.23, 1.4.1.9
   H2O + NAD+ + L-Valine ⇌ 3-Methyl-2-oxobutanoate + H+ + NADH + Ammonium  (cytosol)
   Genes: WP_091811612.1

8. Valine transaminase, EC 2.6.1.6
   2-Oxoglutarate + L-Valine ⇌ 3-Methyl-2-oxobutanoate + L-Glutamate  (cytosol)
   Genes: WP_091815339.1

9. Valine-pyruvate aminotransferase, EC 2.6.1.66
   3-Methyl-2-oxobutanoate + L-Alanine → Pyruvate + L-Valine  (cytosol)
   Genes: WP_091811896.1

10. 2-aceto-2-hydroxybutanoate synthase, EC 2.2.1.6
   2-Oxobutanoate + H+ + Pyruvate → (S)-2-Aceto-2-hydroxybutanoate + CO2  (cytosol)
   Genes: WP_091815688.1 and WP_091815760.1

11. Ketol-acid reductoisomerase (2-Acetolactate), EC 1.1.1.86
   (S)-2-Aceto-2-hydroxybutanoate + H+ + NADPH ⇌ (R)-2,3-Dihydroxy-3-methylpentanoate + NADP+  (cytosol)
   Genes: WP_091815690.1

12. Dihydroxy-acid dehydratase (2,3-dihydroxy-3-methylpentanoate), EC 4.2.1.9
   (R)-2,3-Dihydroxy-3-methylpentanoate → (S)-3-Methyl-2-oxopentanoate + H2O  (cytosol)
   Genes: WP_091812240.1 or WP_091816768.1

13. Isoleucine transaminase, EC 2.6.1.42
   2-Oxoglutarate + L-Isoleucine ⇌ (S)-3-Methyl-2-oxopentanoate + L-Glutamate  (cytosol)
   Genes: WP_091815339.1

14. Leucine transaminase (irreversible), EC 2.6.1.67
   4-Methyl-2-oxopentanoate + L-Glutamate → 2-Oxoglutarate + L-Leucine  (cytosol)
   Genes: WP_091815339.1

15. L leucine dehydrogenase, EC 1.4.1.9
   H2O + L-Leucine + NAD+ ⇌ 4-Methyl-2-oxopentanoate + H+ + NADH + Ammonium  (cytosol)
   Genes: WP_091811612.1

16. Acetolactate synthase, EC 2.2.1.6
   H+ + 2 Pyruvate → (S)-2-Acetolactate + CO2  (cytosol)
   Genes: WP_091815688.1 and WP_091815760.1

17. Ketol-acid reductoisomerase (2,3-dihydroxy-3-methylbutanoate), EC 1.1.1.86
   (R)-2,3-Dihydroxy-3-methylbutanoate + NADP+ ⇌ (S)-2-Acetolactate + H+ + NADPH  (cytosol)
   Genes: WP_091815690.1

18. 3-isopropylmalate dehydrogenase, EC 1.1.1.85
   3-Carboxy-2-hydroxy-4-methylpentanoate + NAD+ → 3-Carboxy-4-methyl-2-oxopentanoate + H+ + NADH  (cytosol)
   Genes: WP_091812127.1

19. 2-Oxo-4-methyl-3-carboxypentanoate decarboxylation, EC 1.1.1.85
   3-Carboxy-4-methyl-2-oxopentanoate + H+ → 4-Methyl-2-oxopentanoate + CO2  (cytosol)
   Genes: none (spontaneous)

20. 3-isopropylmalate dehydratase, EC 4.2.1.33
   3-Carboxy-2-hydroxy-4-methylpentanoate ⇌ 2-Isopropylmaleate + H2O  (cytosol)
   Genes: WP_091812125.1 and WP_091812126.1

21. L-threonine deaminase, EC 4.3.1.19
   L-Threonine → 2-Oxobutanoate + Ammonium  (cytosol)
   Genes: WP_091815028.1

Genes: WP_091811647.1, WP_091815688.1, WP_091815760.1, WP_091814363.1, WP_091812240.1, WP_091816768.1, WP_091814354.1, WP_091815339.1, WP_091812127.1, WP_091812125.1, WP_091812126.1, WP_091812012.1, WP_091816601.1, WP_091815690.1, WP_091811612.1, WP_091815028.1, WP_091811896.1

Subsystem: Valine, leucine, and isoleucine metabolism